Biosynthesis of unsaturated fatty acids - Billgrantia tianxiuensis
KEGG pathway htx01040
Organism: Billgrantia tianxiuensis (Prokaryotes > Bacteria > other Gammaproteobacteria > Billgrantia)
Genes are placed on KEGG's reference pathway by orthology. The organism may not use every step.
Only part of this genome's gene assignments is listed here.
Class: Metabolism > Lipid metabolism

Reactions
  Palmitoyl-CoA => Hexadecanoic acid. Palmitoyl-CoA + H2O <=> CoA + Hexadecanoic acid (R01274, EC 3.1.2.2, 3.1.2.-). Catalysed by acyl-CoA thioesterase I: EKK97_17340.
